Organism: Chania multitudinisentens RB-25, genome GCF_000520015.2 (Gammaproteobacteria); 7 of 7 orthologous groups of one pathway present.

- NqrA, Na+-transporting NADH:ubiquinone oxidoreductase, subunit NqrA (COG1726; EC 7.2.1.1): Z042_RS22245 (WP_024913781.1, 449 aa)
- NqrB, Na+-transporting NADH:ubiquinone oxidoreductase, subunit NqrB (COG1805; EC 7.2.1.1): Z042_RS22240 (WP_024913782.1, 413 aa)
- NqrC, Na+-transporting NADH:ubiquinone oxidoreductase, subunit NqrC (COG2869; EC 7.2.1.1): Z042_RS22235 (WP_024913783.1, 264 aa)
- NqrD, Na+-transporting NADH:ubiquinone oxidoreductase, subunit NqrD (COG1347; EC 7.2.1.1): Z042_RS22230 (WP_024913784.1, 209 aa)
- NqrE, Na+-transporting NADH:ubiquinone oxidoreductase, subunit NqrE (COG2209; EC 7.2.1.1): Z042_RS13735 (WP_024914058.1, 198 aa), Z042_RS22225 (WP_024913785.1, 198 aa)
- NqrF, Na+-transporting NADH:ubiquinone oxidoreductase, subunit NqrF (COG2871; EC 7.2.1.1): Z042_RS22220 (WP_024913786.1, 407 aa)
- NqrM, Na+-NQR maturation protein NqrM (COG2991): Z042_RS22210 (WP_024913788.1, 75 aa)

Pathway or system: Na+-translocating NADH dehydrogenase.
